FAD biosynthesis in Arsenicibacter rosenii

Class: Cofactor biosynthesis. Proteins placed by automatic annotation (unreviewed entries).

Sub-pathway: FAD from FMN
Step 1 of 1: FAD synthase (EC 2.7.7.2); riboflavin kinase (EC 2.7.1.26). Genes: BLX24_07710 (A0A1S2VLT5)
  FMN + ATP + H(+) = FAD + diphosphate [RHEA:17237]
  riboflavin + ATP = FMN + ADP + H(+) [RHEA:14357]
